188915.3 (emmamglass/ProbioticsAndWomensHealth): Ascorbate and aldarate metabolism
Organism: Mycobacterium engbaekii
4 reactions and 15 genes.
The model file names no subsystems; reactions are grouped by the subsystem or pathway that their identifiers have in BiGG, VMH, KEGG or MetaCyc, so a group may be only a fragment of its pathway.
Gene identifiers with a prefix, such as mhib:MHIB_33150, appear to be sequence matches in KEGG and can belong to other species.

1. D-Glucuronolactone:NAD+ oxidoreductase, EC 1.2.1.3
   Glucurone + 2 H2O + NAD ⇌ D-Glucarate + NADH + 3 H+  (cytosol)
   Genes: mhib:MHIB_33150 or mhib:MHIB_30020 or mjd:JDM601_1113 or rhod:AOT96_30700 or mhib:MHIB_23950 or mhib:MHIB_27880 or mhib:MHIB_00780 or mjd:JDM601_3449 or bxe:Bxe_A0172 or mhib:MHIB_29160 or mhib:MHIB_28710

2. L-Gulono-1,4-lactone lactonohydrolase, EC 3.1.1.17, 3.1.1.25
   L-Gulonolactone + H2O ⇌ Gulonate + H+  (cytosol)
   Genes: mass:CR152_09365 or mik:FOE78_05070

3. L-ascorbate 6-phosphate lactonase, EC 3.1.1.-
   L-Ascorbate 6-phosphate + H2O ⇌ 3-keto-L-gulonate-6-phosphate  (cytosol)
   Genes: plut:EI981_01725

4. D-galactarate hydro-lyase, EC 4.2.1.42
   D-Mucic acid → 5-Dehydro-4-deoxy-D-glucarate + H2O  (cytosol)
   Genes: nah:F5544_18975